D-ribose degradation in Leishmania mexicana MHOM/GT/2001/U1103

Class: Carbohydrate metabolism. Proteins placed by automatic annotation (unreviewed entries).

Sub-pathway: D-ribose 5-phosphate from beta-D-ribopyranose
Step 2 of 2: ribokinase (EC 2.7.1.15). Genes: LMXM_27_0420 (E9AYU4)
  D-ribose + ATP = D-ribose 5-phosphate + ADP + H(+) [RHEA:13697]
